Organism: Mus musculus (translated from human by orthology)
Evidence: text mining, prediction, high-throughput screens or automatic expansion of pathway diagrams; not curated as such by hand

Text-mined or predicted regulation:
Transcription factors without a cited paper, each regulates transcription of [this gene product]: Arid3a, Foxp1, Hmbox1, Kmt2a, Pknox1, Stat5b, Tbx21, Zhx2, Znf24 [ReMap, DoRothEA confidence D]; Cebpa, Ctcf, E2f1, E2f4, Ets1, Fos, Foxa1, Gata3, Hnf4a, Mitf, Stat1, Tfap2c [PAZAR, DoRothEA confidence D]; Znf263 [JASPAR, PAZAR, DoRothEA confidence C]

Target: Stt3b
Identifier: A0A0R4J0D3